# Small cell lung cancer - Camelus bactrianus (Bactrian camel)
KEGG pathway cbai05222
Organism: Camelus bactrianus (Bactrian camel) (Eukaryotes > Animals > Mammals > Artiodactyla)
Projected from a reference pathway through KEGG orthologs, so not all of it need apply to this organism.
Class: Human Diseases > Cancer: specific types

Lung cancer is a leading cause of cancer death among men and women in industrialized countries. Small cell lung carcinoma (SCLC) is a highly aggressive neoplasm, which accounts for approximately 25% of all lung cancer cases. Molecular mechanisms altered in SCLC include induced expression of oncogene, MYC, and loss of tumorsuppressor genes, such as p53, PTEN, RB, and FHIT. The overexpression of MYC proteins in SCLC is largely a result of gene amplification. Such overexpression leads to more rapid proliferation and loss of terminal differentiation. Mutation or deletion of p53 or PTEN can lead to more rapid proliferation and reduced apoptosis. The retinoblastoma gene RB1 encodes a nuclear phosphoprotein that helps to regulate cell-cycle progression. The fragile histidine triad gene FHIT encodes the enzyme diadenosine triphosphate hydrolase, which is thought to have an indirect role in proapoptosis and cell-cycle control.

## Interactions and regulation (reference wiring, genes placed by orthology)
  Key: -> activation, -| inhibition, => induced expression, =| repressed expression, --- binding, -+- dissociation, ..> indirect effect, -/- lost interaction, ... state change.
  Retinoate/9-cis-Retinoic acid -/- the complex of RXRA group (RXRA, RXRB, RXRG, 105068615 [RXRA]) + RARB
  BCL2 -| BAX
  TP53 -/- CDKN1A; GADD45G/GADD45A/GADD45B; BAX; BAK1; DDB2; POLK
  CYCS/105065989 [CYC] -/- CASP9
  CASP9 -/- CASP3
  APAF1 -/- CASP9
  E2F1/E2F2/E2F3 -+- RB1
  the complex of MAX + MYC => the complex of CDK4/CDK6 + CCND1; CKS2/CKS1B
  the complex of MAX + MYC -| ZBTB17
  ZBTB17 => CDKN2B
  CDKN2B -| the complex of CDK4/CDK6 + CCND1
  the complex of CDK4/CDK6 + CCND1 phosphorylates RB1
  CKS2/CKS1B -> SKP2
  SKP2 -| CDKN1B
  CDKN1B -| the complex of CCNE1/CCNE2 + CDK2
  the complex of CCNE1/CCNE2 + CDK2 phosphorylates RB1
  LAMC1 group (LAMC1, LAMB1, LAMA1, LAMA2, FN1, COL4A5, COL4A6, COL4A4, COL4A3, COL4A2, COL4A1, LAMA5, LAMA3, LAMA4, LAMB2, LAMB3, LAMB4, LAMC2, LAMC3) -> the complex of ITGB1 + ITGA2B group (ITGA2B, ITGA2, ITGA3, ITGA6, ITGAV)
  the complex of ITGB1 + ITGA2B group -> PTK2
  PTK2 -> PIK3CA group (PIK3CA, PIK3CB, PIK3CD, PIK3R1, PIK3R3, PIK3R2)
  PIK3CA group is linked to AKT2/AKT1/AKT3 via Phosphatidylinositol-3,4,5-trisphosphate
  AKT2/AKT1/AKT3 -> CHUK/IKBKB/IKBKG (phosphorylation)
  CHUK/IKBKB/IKBKG phosphorylates NFKBIA
  NFKBIA -+- NFKB1/RELA
  NFKB1/RELA => CCND1; BIRC2 group (BIRC2, BIRC3, XIAP, BIRC7); BCL2L1; TRAF1 group (TRAF1, TRAF2, TRAF3, TRAF6, TRAF4, TRAF5); PTGS2; NOS2
  PTEN -/- Phosphatidylinositol-3,4,5-trisphosphate

## Genes
  PIK3CA (105063312): LOW QUALITY PROTEIN: phosphatidylinositol 4,5-bisphosphate 3-kinase catalytic subunit alpha isoform [K00922; EC 2.7.1.153]
  PIK3CB (105066839): LOW QUALITY PROTEIN: phosphatidylinositol 4,5-bisphosphate 3-kinase catalytic subunit beta isoform [K00922; EC 2.7.1.153]
  PIK3CD (105071167): LOW QUALITY PROTEIN: phosphatidylinositol 4,5-bisphosphate 3-kinase catalytic subunit delta isoform [K00922; EC 2.7.1.153]
  PTEN (105081861): phosphatidylinositol 3,4,5-trisphosphate 3-phosphatase and dual-specificity protein phosphatase PTEN [K01110; EC 3.1.3.16, 3.1.3.48, 3.1.3.67]
  FHIT (105079550): bis(5'-adenosyl)-triphosphatase isoform X1 [K01522; EC 3.6.1.29]
  APAF1 (105075026): apoptotic protease-activating factor 1 [K02084]
  CDK4 (105062140): cyclin-dependent kinase 4 [K02089; EC 2.7.11.22]
  CDK6 (105083000): cyclin-dependent kinase 6 [K02091; EC 2.7.11.22]
  BAX (105062612): apoptosis regulator BAX isoform X1 [K02159]
  BCL2 (105073903): LOW QUALITY PROTEIN: apoptosis regulator Bcl-2 [K02161]
  CASP3 (105067685): caspase-3 [K02187; EC 3.4.22.56]
  CDK2 (105075910): cyclin-dependent kinase 2 isoform X1 [K02206; EC 2.7.11.22]
  CKS2 (105065420): cyclin-dependent kinases regulatory subunit 2 [K02219]
  CKS1B (105068171): cyclin-dependent kinases regulatory subunit 1 [K02219]
  NFKB1 (105067913): nuclear factor NF-kappa-B p105 subunit isoform X1 [K02580]
  PIK3R1 (105064416): phosphatidylinositol 3-kinase regulatory subunit alpha [K02649]
  PIK3R3 (105065663): phosphatidylinositol 3-kinase regulatory subunit gamma [K02649]
  PIK3R2 (105082679): phosphatidylinositol 3-kinase regulatory subunit beta [K02649]
  TRAF1 (105065268): TNF receptor-associated factor 1 [K03172]
  TRAF2 (105068625): TNF receptor-associated factor 2 [K03173; EC 2.3.2.27]
  TRAF3 (105079948): TNF receptor-associated factor 3 isoform X1 [K03174]
  TRAF6 (105076500): TNF receptor-associated factor 6 [K03175; EC 2.3.2.27]
  POLK (105064372): DNA polymerase kappa [K03511; EC 2.7.7.7]
  SKP2 (105069411): S-phase kinase-associated protein 2 [K03875]
  MYC (105082940): myc proto-oncogene protein [K04377]
  CASP9 (105070945): caspase-9 [K04399; EC 3.4.22.62]
  GADD45G (105065425): growth arrest and DNA damage-inducible protein GADD45 gamma [K04402]
  GADD45A (105075552): growth arrest and DNA damage-inducible protein GADD45 alpha [K04402]
  GADD45B (105078165): growth arrest and DNA damage-inducible protein GADD45 beta [K04402]
  TP53 (105077515): cellular tumor antigen p53 [K04451]
  MAX (105074678): protein max isoform X1 [K04453]
  AKT2 (105062855): RAC-beta serine/threonine-protein kinase [K04456; EC 2.7.11.1]
  AKT1 (105079975): RAC-alpha serine/threonine-protein kinase [K04456; EC 2.7.11.1]
  AKT3 (105083596): RAC-gamma serine/threonine-protein kinase [K04456; EC 2.7.11.1]
  CHUK (105081887): inhibitor of nuclear factor kappa-B kinase subunit alpha [K04467; EC 2.7.11.10]
  CCND1 (105070367): G1/S-specific cyclin-D1 [K04503]
  BCL2L1 (105073585): bcl-2-like protein 1 [K04570]
  CDKN2B (105071281): cyclin-dependent kinase 4 inhibitor B [K04685]
  XIAP (105075942): E3 ubiquitin-protein ligase XIAP [K04725; EC 2.3.2.27]
  NFKBIA (105079152): NF-kappa-B inhibitor alpha [K04734]
  RELA (105070689): transcription factor p65 [K04735]
  LAMC1 (105068949): laminin subunit gamma-1 [K05635]
  LAMB1 (105063003): laminin subunit beta-1 [K05636]
  LAMA1 (105071469): LOW QUALITY PROTEIN: laminin subunit alpha-1 [K05637]
  LAMA2 (105077423): laminin subunit alpha-2 [K05637]
  FN1 (105072931): LOW QUALITY PROTEIN: fibronectin [K05717]
  ITGB1 (105072468): integrin beta-1 [K05719]
  PTK2 (105074777): focal adhesion kinase 1 [K05725; EC 2.7.10.2]
  COL4A5 (105061970): collagen alpha-5(IV) chain isoform X1 [K06237]
  COL4A6 (105061971): LOW QUALITY PROTEIN: collagen alpha-6(IV) chain [K06237]
  COL4A4 (105064077): collagen alpha-4(IV) chain isoform X1 [K06237]
  COL4A3 (105064107): collagen alpha-3(IV) chain [K06237]
  COL4A2 (105066896): collagen alpha-2(IV) chain [K06237]
  COL4A1 (105066898): collagen alpha-1(IV) chain [K06237]
  LAMA5 (105068501): LOW QUALITY PROTEIN: laminin subunit alpha-5 [K06240]
  LAMA3 (105071376): laminin subunit alpha-3 isoform X1 [K06240]
  LAMA4 (105077138): laminin subunit alpha-4 [K06241]
  LAMB2 (105080269): laminin subunit beta-2 [K06243]
  LAMB3 (105064508): laminin subunit beta-3 [K06244]
  LAMB4 (105062994): LOW QUALITY PROTEIN: laminin subunit beta-4 [K06245]
  LAMC2 (105069029): laminin subunit gamma-2 [K06246]
  LAMC3 (105069700): laminin subunit gamma-3 [K06247]
  ITGA2B (105072547): integrin alpha-IIb [K06476]
  ITGA2 (105077825): integrin alpha-2 [K06481]
  ITGA3 (105064290): integrin alpha-3 [K06482]
  ITGA6 (105073436): integrin alpha-6 isoform X1 [K06485]
  ITGAV (105072910): integrin alpha-V [K06487]
  RB1 (105066145): retinoblastoma-associated protein [K06618]
  E2F3 (105061681): transcription factor E2F3 [K06620]
  CDKN1B (105062235): cyclin-dependent kinase inhibitor 1B [K06624]
  CDKN1A (105064166): cyclin-dependent kinase inhibitor 1 [K06625]
  CCNE1 (105064984): G1/S-specific cyclin-E1 [K06626]
  CCNE2 (105079607): G1/S-specific cyclin-E2 [K06626]
  IKBKB (105071245): inhibitor of nuclear factor kappa-B kinase subunit beta [K07209; EC 2.7.11.10]
  IKBKG (105076053): NF-kappa-B essential modulator [K07210]
  IKBKG (105076396): inhibitor of nuclear factor kappa-B kinase subunit gamma [K07210]
  RXRA (105068579): retinoic acid receptor RXR-alpha [K08524]
  105068615: uncharacterized protein LOC105068615 [K08524]
  RXRB (105064232): retinoic acid receptor RXR-beta [K08525]
  RXRG (105068045): retinoic acid receptor RXR-gamma isoform X1 [K08526]
  RARB (105063275): retinoic acid receptor beta isoform X1 [K08528]
  105065989: cytochrome c [K08738]
  CYCS (105079817): cytochrome c [K08738]
  E2F2 (105071122): transcription factor E2F2 [K09389]
  TRAF4 (105071559): TNF receptor-associated factor 4 [K09848]
  TRAF5 (105064517): TNF receptor-associated factor 5 [K09849]
  DDB2 (105076453): LOW QUALITY PROTEIN: DNA damage-binding protein 2 [K10140]
  ZBTB17 (105070935): zinc finger and BTB domain-containing protein 17 isoform X1 [K10500]
  PTGS2 (105083396): prostaglandin G/H synthase 2 [K11987; EC 1.14.99.1]
  NOS2 (105071584): nitric oxide synthase, inducible isoform X1 [K13241; EC 1.14.13.39]
  BAK1 (105064215): bcl-2 homologous antagonist/killer isoform X1 [K14021]
  BIRC2 (105083471): baculoviral IAP repeat-containing protein 2 [K16060]
  BIRC3 (105083472): baculoviral IAP repeat-containing protein 3 [K16060]
  BIRC7 (105068472): baculoviral IAP repeat-containing protein 7 [K16061]
  E2F1 (105073627): transcription factor E2F1 [K17454]
